Regulon: Bostr.0568s0279 targets
Species: Boechera stricta
Database: PlantRegMap
Method: promoter scan with the factor's binding motif, no further support

Genes with the motif in their promoter (1321):
Bostr.0124s0029 Bostr.0124s0062 Bostr.0124s0066 Bostr.0124s0080 Bostr.0124s0081 Bostr.0124s0082 Bostr.0124s0085 Bostr.0124s0086 Bostr.0124s0089 Bostr.0124s0110 Bostr.0124s0138 Bostr.0124s0157 Bostr.0124s0165 Bostr.0124s0176 Bostr.0142s0003 Bostr.0556s0013 Bostr.0556s0020 Bostr.0556s0098 Bostr.0556s0104 Bostr.0556s0123 Bostr.0556s0154 Bostr.0556s0169 Bostr.0556s0176 Bostr.0556s0184 Bostr.0556s0197
Bostr.0556s0206 Bostr.0556s0207 Bostr.0556s0317 Bostr.0556s0380 Bostr.0556s0390 Bostr.0556s0399 Bostr.0556s0431 Bostr.0556s0591 Bostr.0556s0668 Bostr.0556s0683 Bostr.0556s0726 Bostr.0556s0740 Bostr.0556s0787 Bostr.0556s0791 Bostr.0556s0792 Bostr.0568s0001 Bostr.0568s0014 Bostr.0568s0060 Bostr.0568s0061 Bostr.0568s0063 Bostr.0568s0073 Bostr.0568s0108 Bostr.0568s0119 Bostr.0568s0131 Bostr.0568s0156
Bostr.0568s0160 Bostr.0568s0166 Bostr.0568s0176 Bostr.0568s0216 Bostr.0568s0230 Bostr.0568s0250 Bostr.0568s0277 Bostr.0568s0294 Bostr.0568s0297 Bostr.0568s0359 Bostr.0568s0364 Bostr.0568s0370 Bostr.0568s0372 Bostr.0568s0383 Bostr.0568s0453 Bostr.0568s0467 Bostr.0568s0472 Bostr.0568s0499 Bostr.0568s0510 Bostr.0568s0518 Bostr.0568s0566 Bostr.0568s0567 Bostr.0568s0573 Bostr.0568s0576 Bostr.0597s0064
Bostr.0597s0070 Bostr.0597s0119 Bostr.0597s0126 Bostr.0597s0140 Bostr.0597s0146 Bostr.0597s0189 Bostr.0597s0193 Bostr.0597s0194 Bostr.0597s0207 Bostr.0597s0209 Bostr.0597s0210 Bostr.0697s0018 Bostr.0697s0086 Bostr.0697s0140 Bostr.10040s0098 Bostr.10040s0130 Bostr.10040s0245 Bostr.10040s0249 Bostr.10040s0255 Bostr.10040s0264 Bostr.10040s0284 Bostr.10040s0298 Bostr.10040s0308 Bostr.10040s0323 Bostr.10058s0021
Bostr.10058s0040 Bostr.10064s0004 Bostr.10064s0045 Bostr.10064s0052 Bostr.10089s0006 Bostr.10199s0011 Bostr.10199s0014 Bostr.10199s0064 Bostr.10199s0079 Bostr.10199s0154 Bostr.10199s0159 Bostr.10199s0165 Bostr.10273s0009 Bostr.10273s0012 Bostr.10273s0017 Bostr.10273s0072 Bostr.10273s0090 Bostr.10273s0103 Bostr.10273s0109 Bostr.10273s0137 Bostr.10273s0138 Bostr.10273s0152 Bostr.10273s0171 Bostr.10273s0175 Bostr.10273s0202
Bostr.10273s0205 Bostr.10273s0206 Bostr.10273s0207 Bostr.10273s0225 Bostr.10273s0263 Bostr.10273s0264 Bostr.10273s0275 Bostr.10273s0276 Bostr.10273s0289 Bostr.10273s0313 Bostr.10273s0341 Bostr.10273s0368 Bostr.10273s0390 Bostr.10273s0467 Bostr.10399s0001 Bostr.1040s0011 Bostr.1040s0055 Bostr.1040s0056 Bostr.1040s0076 Bostr.10479s0001 Bostr.10689s0007 Bostr.10689s0023 Bostr.10689s0027 Bostr.10689s0073 Bostr.10689s0076
Bostr.10689s0120 Bostr.10689s0129 Bostr.10689s0131 Bostr.10689s0132 Bostr.10689s0134 Bostr.11488s0001 Bostr.11488s0006 Bostr.11585s0001 Bostr.11793s0068 Bostr.11793s0072 Bostr.11793s0091 Bostr.11793s0119 Bostr.11928s0001 Bostr.12302s0030 Bostr.12302s0031 Bostr.12302s0053 Bostr.12302s0070 Bostr.12302s0071 Bostr.12302s0074 Bostr.12302s0089 Bostr.12302s0090 Bostr.12302s0124 Bostr.12302s0139 Bostr.12302s0150 Bostr.12302s0152
Bostr.12302s0154 Bostr.12302s0165 Bostr.1234s0001 Bostr.12587s0002 Bostr.12587s0004 Bostr.12659s0028 Bostr.12659s0049 Bostr.12659s0072 Bostr.12659s0073 Bostr.12659s0075 Bostr.12659s0093 Bostr.12659s0182 Bostr.12659s0189 Bostr.12659s0214 Bostr.12659s0252 Bostr.12659s0257 Bostr.12659s0273 Bostr.12659s0332 Bostr.12659s0346 Bostr.12659s0359 Bostr.12659s0428 Bostr.13083s0005 Bostr.13083s0016 Bostr.13083s0039 Bostr.13083s0056
Bostr.13083s0068 Bostr.13129s0009 Bostr.13129s0017 Bostr.13129s0041 Bostr.13129s0042 Bostr.13129s0061 Bostr.13129s0135 Bostr.13129s0136 Bostr.13129s0137 Bostr.13129s0151 Bostr.13129s0157 Bostr.13129s0177 Bostr.13129s0189 Bostr.13129s0208 Bostr.13129s0282 Bostr.13129s0322 Bostr.13129s0336 Bostr.13129s0338 Bostr.13129s0356 Bostr.13129s0368 Bostr.13129s0371 Bostr.13129s0372 Bostr.13129s0402 Bostr.13129s0407 Bostr.13129s0414
Bostr.13129s0481 Bostr.13158s0004 Bostr.13158s0016 Bostr.13158s0017 Bostr.13158s0027 Bostr.13158s0078 Bostr.13158s0089 Bostr.13158s0125 Bostr.13158s0224 Bostr.13158s0244 Bostr.13158s0287 Bostr.13158s0332 Bostr.13158s0335 Bostr.13158s0350 Bostr.13175s0016 Bostr.13175s0021 Bostr.13175s0033 Bostr.13175s0034 Bostr.13175s0072 Bostr.13175s0096 Bostr.13404s0007 Bostr.13404s0081 Bostr.13671s0002 Bostr.13671s0003 Bostr.13671s0019
Bostr.13671s0027 Bostr.13671s0053 Bostr.13671s0060 Bostr.13671s0176 Bostr.13671s0180 Bostr.13671s0182 Bostr.13671s0183 Bostr.13671s0206 Bostr.13671s0212 Bostr.13671s0231 Bostr.13671s0246 Bostr.13671s0255 Bostr.13671s0265 Bostr.13671s0295 Bostr.13671s0303 Bostr.13671s0304 Bostr.13671s0305 Bostr.13671s0306 Bostr.13671s0342 Bostr.13671s0343 Bostr.13671s0344 Bostr.13671s0346 Bostr.13671s0359 Bostr.13671s0376 Bostr.13671s0437
Bostr.13671s0454 Bostr.13839s0002 Bostr.13877s0001 Bostr.14018s0001 Bostr.14419s0020 Bostr.14419s0024 Bostr.14419s0064 Bostr.14419s0070 Bostr.14477s0001 Bostr.14547s0001 Bostr.14547s0005 Bostr.14547s0006 Bostr.14547s0023 Bostr.14547s0029 Bostr.1460s0021 Bostr.1460s0028 Bostr.1460s0040 Bostr.1460s0047 Bostr.1460s0049 Bostr.1460s0060 Bostr.1460s0077 Bostr.1460s0078 Bostr.1460s0095 Bostr.1460s0157 Bostr.1460s0171
Bostr.1478s0001 Bostr.15654s0017 Bostr.15654s0018 Bostr.15654s0020 Bostr.15654s0034 Bostr.15654s0044 Bostr.15654s0045 Bostr.15654s0092 Bostr.15654s0096 Bostr.15697s0023 Bostr.15697s0063 Bostr.15697s0077 Bostr.15697s0078 Bostr.15697s0098 Bostr.15697s0113 Bostr.15697s0119 Bostr.15697s0160 Bostr.15697s0170 Bostr.15697s0184 Bostr.15697s0211 Bostr.15697s0257 Bostr.15697s0260 Bostr.15697s0264 Bostr.15697s0293 Bostr.15697s0312
Bostr.15697s0372 Bostr.15697s0432 Bostr.15697s0437 Bostr.15697s0443 Bostr.15774s0002 Bostr.15774s0003 Bostr.15774s0052 Bostr.15774s0083 Bostr.15774s0117 Bostr.15774s0122 Bostr.15774s0126 Bostr.15774s0163 Bostr.15774s0183 Bostr.15774s0184 Bostr.15774s0198 Bostr.15774s0200 Bostr.15774s0202 Bostr.15774s0205 Bostr.15774s0232 Bostr.15774s0239 Bostr.15774s0269 Bostr.15774s0279 Bostr.15774s0280 Bostr.15774s0282 Bostr.15774s0288
Bostr.15774s0303 Bostr.15774s0310 Bostr.15774s0324 Bostr.15774s0329 Bostr.16335s0012 Bostr.16335s0052 Bostr.16335s0072 Bostr.16457s0001 Bostr.17053s0001 Bostr.17091s0001 Bostr.17584s0003 Bostr.17584s0020 Bostr.17584s0021 Bostr.17584s0022 Bostr.17584s0023 Bostr.1774s0017 Bostr.17775s0005 Bostr.17775s0021 Bostr.17775s0022 Bostr.17775s0027 Bostr.17775s0032 Bostr.18188s0001 Bostr.18308s0001 Bostr.18351s0017 Bostr.18351s0033
Bostr.18351s0036 Bostr.18351s0055 Bostr.18351s0071 Bostr.18351s0109 Bostr.18351s0117 Bostr.18351s0133 Bostr.18351s0139 Bostr.18351s0155 Bostr.18351s0170 Bostr.18351s0184 Bostr.18351s0223 Bostr.18351s0245 Bostr.18351s0257 Bostr.18351s0262 Bostr.18351s0270 Bostr.18351s0375 Bostr.18351s0377 Bostr.18351s0379 Bostr.18351s0386 Bostr.18351s0387 Bostr.18351s0389 Bostr.18351s0407 Bostr.18351s0411 Bostr.18351s0437 Bostr.18473s0002
Bostr.18473s0055 Bostr.18473s0080 Bostr.18473s0093 Bostr.18473s0129 Bostr.18473s0138 Bostr.18473s0175 Bostr.18473s0198 Bostr.18473s0206 Bostr.18473s0210 Bostr.18473s0217 Bostr.18473s0231 Bostr.18473s0302 Bostr.18473s0317 Bostr.18473s0332 Bostr.18473s0334 Bostr.18606s0001 Bostr.18975s0001 Bostr.19046s0037 Bostr.19046s0060 Bostr.19046s0084 Bostr.19046s0095 Bostr.19046s0096 Bostr.19236s0001 Bostr.19272s0002 Bostr.19412s0001
Bostr.19412s0005 Bostr.19416s0004 Bostr.19424s0036 Bostr.19424s0043 Bostr.19424s0045 Bostr.19424s0078 Bostr.19424s0109 Bostr.19424s0116 Bostr.19424s0127 Bostr.19424s0154 Bostr.19424s0163 Bostr.19424s0187 Bostr.19424s0223 Bostr.19424s0224 Bostr.19424s0273 Bostr.19424s0274 Bostr.19424s0296 Bostr.19424s0312 Bostr.19424s0356 Bostr.19424s0359 Bostr.19424s0388 Bostr.19424s0413 Bostr.19424s0424 Bostr.19424s0457 Bostr.19424s0466
Bostr.19424s0471 Bostr.19424s0472 Bostr.19424s0494 Bostr.19424s0542 Bostr.19424s0544 Bostr.19424s0545 Bostr.19424s0574 Bostr.19424s0575 Bostr.19424s0622 Bostr.19424s0786 Bostr.19424s0800 Bostr.19424s0801 Bostr.19424s0828 Bostr.19424s0833 Bostr.19424s0853 Bostr.19424s0880 Bostr.19424s0881 Bostr.19424s0920 Bostr.19424s0921 Bostr.19424s0932 Bostr.19424s0933 Bostr.19424s0953 Bostr.19424s0973 Bostr.19424s1035 Bostr.19424s1041
Bostr.19424s1066 Bostr.19424s1078 Bostr.19424s1098 Bostr.19424s1124 Bostr.19424s1138 Bostr.19427s0002 Bostr.19559s0001 Bostr.20055s0024 Bostr.20055s0033 Bostr.20055s0090 Bostr.20129s0004 Bostr.20129s0036 Bostr.20129s0037 Bostr.20129s0054 Bostr.20129s0110 Bostr.20129s0154 Bostr.20129s0169 Bostr.20129s0212 Bostr.20129s0218 Bostr.20129s0235 Bostr.20129s0267 Bostr.20129s0275 Bostr.20129s0290 Bostr.20129s0337 Bostr.20129s0372
Bostr.20129s0455 Bostr.20129s0514 Bostr.20129s0529 Bostr.20129s0535 Bostr.2021s0003 Bostr.2021s0014 Bostr.2021s0054 Bostr.2021s0066 Bostr.2021s0087 Bostr.20311s0002 Bostr.20332s0005 Bostr.20505s0014 Bostr.20505s0029 Bostr.20505s0052 Bostr.20505s0056 Bostr.20505s0066 Bostr.20505s0139 Bostr.20505s0157 Bostr.20505s0175 Bostr.20821s0001 Bostr.20903s0056 Bostr.20903s0058 Bostr.20903s0059 Bostr.20903s0074 Bostr.20903s0083
Bostr.20903s0101 Bostr.20903s0126 Bostr.20903s0183 Bostr.20910s0012 Bostr.20968s0003 Bostr.21132s0009 Bostr.21132s0013 Bostr.2128s0023 Bostr.2128s0047 Bostr.2128s0056 Bostr.2128s0069 Bostr.2128s0081 Bostr.2128s0104 Bostr.2128s0167 Bostr.2128s0174 Bostr.21515s0001 Bostr.21524s0002 Bostr.21554s0008 Bostr.21554s0009 Bostr.21554s0013 Bostr.21554s0018 Bostr.2199s0025 Bostr.2199s0032 Bostr.22000s0001 Bostr.22157s0005
Bostr.22157s0062 Bostr.22157s0063 Bostr.22157s0082 Bostr.22157s0110 Bostr.22157s0142 Bostr.22157s0152 Bostr.22157s0157 Bostr.22252s0047 Bostr.22252s0173 Bostr.22252s0191 Bostr.22252s0217 Bostr.22252s0218 Bostr.22252s0229 Bostr.22252s0239 Bostr.22252s0248 Bostr.22252s0259 Bostr.22252s0264 Bostr.22252s0281 Bostr.22252s0295 Bostr.22252s0305 Bostr.22252s0322 Bostr.22252s0342 Bostr.22495s0004 Bostr.22598s0003 Bostr.22685s0006
Bostr.22687s0001 Bostr.23794s0009 Bostr.23794s0012 Bostr.23794s0016 Bostr.23794s0036 Bostr.23794s0100 Bostr.23794s0127 Bostr.23794s0145 Bostr.23794s0178 Bostr.23794s0214 Bostr.23794s0224 Bostr.23794s0252 Bostr.23794s0278 Bostr.23794s0290 Bostr.23794s0293 Bostr.23794s0337 Bostr.23794s0343 Bostr.23794s0380 Bostr.23794s0499 Bostr.23794s0526 Bostr.23794s0528 Bostr.23794s0555 Bostr.23794s0574 Bostr.23794s0602 Bostr.23794s0671
Bostr.23794s0688 Bostr.23794s0719 Bostr.23794s0758 Bostr.23794s0772 Bostr.23794s0774 Bostr.23794s0811 Bostr.23794s0841 Bostr.23794s0871 Bostr.2392s0015 Bostr.2392s0058 Bostr.23997s0026 Bostr.24399s0010 Bostr.24399s0026 Bostr.24399s0038 Bostr.24399s0039 Bostr.24399s0041 Bostr.24399s0043 Bostr.24399s0051 Bostr.24399s0061 Bostr.24399s0071 Bostr.24399s0073 Bostr.24399s0077 Bostr.24513s0004 Bostr.24513s0005 Bostr.24513s0014
Bostr.24513s0025 Bostr.24513s0037 Bostr.24513s0095 Bostr.24513s0138 Bostr.24513s0145 Bostr.24513s0148 Bostr.24513s0164 Bostr.24513s0169 Bostr.24513s0187 Bostr.24513s0215 Bostr.24976s0001 Bostr.25004s0001 Bostr.25004s0002 Bostr.25219s0037 Bostr.25219s0061 Bostr.25219s0062 Bostr.25219s0120 Bostr.25219s0121 Bostr.25219s0156 Bostr.25219s0157 Bostr.25219s0214 Bostr.25219s0299 Bostr.25219s0319 Bostr.25219s0324 Bostr.25219s0376
Bostr.25219s0383 Bostr.25219s0417 Bostr.25219s0491 Bostr.25219s0499 Bostr.25219s0524 Bostr.25281s0001 Bostr.25375s0012 Bostr.25375s0018 Bostr.25375s0027 Bostr.25453s0001 Bostr.25463s0030 Bostr.25463s0043 Bostr.25463s0044 Bostr.25463s0053 Bostr.25463s0065 Bostr.25463s0076 Bostr.25463s0094 Bostr.25463s0099 Bostr.25463s0134 Bostr.25463s0175 Bostr.25463s0176 Bostr.25463s0243 Bostr.25463s0265 Bostr.25463s0275 Bostr.25463s0278
Bostr.25463s0281 Bostr.25463s0314 Bostr.25463s0353 Bostr.25463s0354 Bostr.25463s0359 Bostr.25463s0374 Bostr.25463s0375 Bostr.25463s0387 Bostr.25494s0001 Bostr.25494s0031 Bostr.25494s0055 Bostr.25542s0011 Bostr.25542s0015 Bostr.25542s0016 Bostr.25542s0029 Bostr.25542s0037 Bostr.25542s0068 Bostr.25542s0070 Bostr.25542s0121 Bostr.25542s0143 Bostr.25542s0145 Bostr.25542s0163 Bostr.25542s0180 Bostr.25542s0190 Bostr.25542s0203
Bostr.25542s0241 Bostr.25570s0005 Bostr.25570s0006 Bostr.2570s0004 Bostr.2570s0015 Bostr.2570s0020 Bostr.2570s0022 Bostr.2570s0036 Bostr.2570s0063 Bostr.2570s0066 Bostr.2570s0102 Bostr.2570s0121 Bostr.2570s0126 Bostr.2570s0156 Bostr.2570s0175 Bostr.2570s0219 Bostr.2570s0220 Bostr.2570s0232 Bostr.2570s0240 Bostr.2570s0243 Bostr.2570s0249 Bostr.2590s0001 Bostr.25993s0029 Bostr.25993s0064 Bostr.25993s0076
Bostr.25993s0127 Bostr.25993s0136 Bostr.25993s0228 Bostr.25993s0277 Bostr.25993s0302 Bostr.25993s0330 Bostr.25993s0352 Bostr.25993s0369 Bostr.25993s0391 Bostr.25993s0392 Bostr.25993s0411 Bostr.25993s0432 Bostr.25993s0452 Bostr.25993s0461 Bostr.25993s0556 Bostr.25993s0578 Bostr.26128s0001 Bostr.26128s0002 Bostr.2618s0024 Bostr.2618s0025 Bostr.2618s0043 Bostr.2618s0044 Bostr.2618s0065 Bostr.26326s0010 Bostr.26326s0021
Bostr.26326s0036 Bostr.26326s0069 Bostr.26326s0070 Bostr.26326s0101 Bostr.26326s0102 Bostr.26326s0125 Bostr.26326s0132 Bostr.26326s0139 Bostr.26326s0156 Bostr.26326s0161 Bostr.26326s0162 Bostr.26326s0172 Bostr.26527s0006 Bostr.26527s0058 Bostr.26527s0102 Bostr.26527s0145 Bostr.26527s0185 Bostr.26527s0186 Bostr.26527s0191 Bostr.26527s0239 Bostr.26527s0263 Bostr.26527s0276 Bostr.26527s0296 Bostr.26527s0299 Bostr.26527s0375
Bostr.26527s0386 Bostr.26527s0405 Bostr.26527s0407 Bostr.26527s0408 Bostr.26527s0423 Bostr.26527s0473 Bostr.26527s0474 Bostr.26613s0006 Bostr.26675s0001 Bostr.26675s0021 Bostr.26675s0041 Bostr.26675s0046 Bostr.26675s0058 Bostr.26675s0059 Bostr.26675s0069 Bostr.26675s0070 Bostr.26675s0107 Bostr.26675s0114 Bostr.26675s0130 Bostr.26675s0140 Bostr.26675s0141 Bostr.26675s0143 Bostr.26675s0168 Bostr.26675s0202 Bostr.26675s0237
Bostr.26675s0249 Bostr.26675s0273 Bostr.26675s0294 Bostr.26675s0318 Bostr.26675s0328 Bostr.26675s0345 Bostr.26675s0346 Bostr.26675s0347 Bostr.26675s0372 Bostr.26675s0379 Bostr.26675s0385 Bostr.26675s0396 Bostr.26675s0401 Bostr.26675s0446 Bostr.26681s0001 Bostr.26689s0001 Bostr.26833s0048 Bostr.26833s0080 Bostr.26833s0108 Bostr.26833s0109 Bostr.26833s0122 Bostr.26833s0126 Bostr.26833s0139 Bostr.26833s0166 Bostr.26833s0217
Bostr.26833s0222 Bostr.26833s0225 Bostr.26833s0231 Bostr.26833s0232 Bostr.26833s0240 Bostr.26833s0243 Bostr.26833s0244 Bostr.26833s0257 Bostr.26833s0282 Bostr.26833s0287 Bostr.26833s0289 Bostr.26833s0336 Bostr.26833s0364 Bostr.26833s0366 Bostr.26833s0371 Bostr.26833s0394 Bostr.26833s0407 Bostr.26833s0444 Bostr.26833s0553 Bostr.26833s0569 Bostr.26833s0570 Bostr.26833s0663 Bostr.26833s0694 Bostr.26833s0714 Bostr.26833s0777
Bostr.26833s0797 Bostr.26833s0800 Bostr.26833s0817 Bostr.26833s0820 Bostr.26833s0839 Bostr.26833s0921 Bostr.26833s0947 Bostr.26833s0951 Bostr.26833s0974 Bostr.26959s0014 Bostr.26959s0047 Bostr.26959s0081 Bostr.26959s0128 Bostr.26959s0189 Bostr.26959s0224 Bostr.26959s0238 Bostr.26959s0247 Bostr.26959s0303 Bostr.26959s0306 Bostr.26959s0370 Bostr.26959s0381 Bostr.26959s0382 Bostr.26959s0401 Bostr.26959s0403 Bostr.26959s0411
Bostr.26959s0412 Bostr.26959s0413 Bostr.27299s0001 Bostr.27895s0005 Bostr.27895s0035 Bostr.27895s0057 Bostr.27895s0059 Bostr.27895s0080 Bostr.27895s0109 Bostr.27895s0110 Bostr.27895s0147 Bostr.27895s0152 Bostr.27895s0158 Bostr.27895s0168 Bostr.27991s0028 Bostr.27991s0035 Bostr.27991s0039 Bostr.27991s0053 Bostr.27991s0111 Bostr.27991s0153 Bostr.27991s0161 Bostr.27991s0164 Bostr.27991s0196 Bostr.27991s0198 Bostr.27991s0217
Bostr.28243s0005 Bostr.28243s0014 Bostr.28243s0067 Bostr.28243s0072 Bostr.28625s0003 Bostr.28625s0004 Bostr.28625s0015 Bostr.28625s0119 Bostr.28625s0149 Bostr.28625s0233 Bostr.28625s0259 Bostr.28625s0287 Bostr.28625s0292 Bostr.28625s0293 Bostr.28794s0007 Bostr.28830s0001 Bostr.28830s0002 Bostr.28883s0001 Bostr.2900s0001 Bostr.2902s0009 Bostr.2902s0104 Bostr.2902s0140 Bostr.2902s0166 Bostr.2902s0200 Bostr.2902s0296
Bostr.2902s0317 Bostr.2902s0321 Bostr.2902s0324 Bostr.29044s0101 Bostr.29044s0110 Bostr.29223s0005 Bostr.29223s0025 Bostr.29223s0030 Bostr.29223s0031 Bostr.29223s0034 Bostr.29223s0056 Bostr.29223s0115 Bostr.29223s0157 Bostr.29223s0163 Bostr.29223s0164 Bostr.29223s0177 Bostr.29246s0018 Bostr.29257s0001 Bostr.29268s0006 Bostr.29344s0008 Bostr.29344s0009 Bostr.29505s0031 Bostr.29514s0004 Bostr.29514s0015 Bostr.29514s0020
Bostr.29514s0021 Bostr.29514s0039 Bostr.29514s0049 Bostr.29514s0062 Bostr.29827s0014 Bostr.29827s0032 Bostr.29827s0033 Bostr.29827s0034 Bostr.29827s0038 Bostr.29827s0127 Bostr.29827s0129 Bostr.29827s0138 Bostr.29827s0166 Bostr.29827s0180 Bostr.29827s0207 Bostr.29827s0215 Bostr.29827s0239 Bostr.29827s0245 Bostr.29827s0286 Bostr.2983s0023 Bostr.2983s0024 Bostr.2983s0058 Bostr.2983s0085 Bostr.2983s0112 Bostr.2983s0125
Bostr.2983s0142 Bostr.2983s0177 Bostr.2984s0001 Bostr.29981s0002 Bostr.30057s0022 Bostr.30057s0093 Bostr.30057s0097 Bostr.30057s0099 Bostr.30222s0001 Bostr.30275s0011 Bostr.30275s0042 Bostr.30275s0069 Bostr.30275s0086 Bostr.30275s0089 Bostr.30275s0098 Bostr.30275s0132 Bostr.30275s0148 Bostr.30275s0174 Bostr.30275s0181 Bostr.30275s0231 Bostr.30275s0251 Bostr.30275s0262 Bostr.30275s0298 Bostr.30275s0300 Bostr.30275s0301
Bostr.30275s0332 Bostr.30275s0337 Bostr.30275s0410 Bostr.30275s0428 Bostr.30275s0453 Bostr.30275s0459 Bostr.30275s0469 Bostr.30275s0470 Bostr.30275s0471 Bostr.30275s0481 Bostr.3127s0002 Bostr.3148s0001 Bostr.3148s0048 Bostr.3148s0073 Bostr.3148s0082 Bostr.3148s0097 Bostr.3148s0118 Bostr.3148s0122 Bostr.3148s0129 Bostr.3148s0138 Bostr.3148s0139 Bostr.3148s0154 Bostr.3148s0163 Bostr.3148s0164 Bostr.3148s0167
Bostr.3148s0198 Bostr.3148s0201 Bostr.3148s0216 Bostr.3148s0225 Bostr.3148s0229 Bostr.3148s0271 Bostr.3279s0011 Bostr.3279s0013 Bostr.3279s0017 Bostr.3288s0052 Bostr.3288s0133 Bostr.3288s0159 Bostr.3359s0041 Bostr.3359s0057 Bostr.3359s0070 Bostr.3359s0111 Bostr.3359s0127 Bostr.3359s0138 Bostr.3359s0147 Bostr.3359s0176 Bostr.3359s0179 Bostr.3640s0009 Bostr.3640s0170 Bostr.3751s0031 Bostr.3751s0044
Bostr.3877s0007 Bostr.3877s0051 Bostr.4485s0001 Bostr.4575s0001 Bostr.4824s0014 Bostr.4825s0002 Bostr.4962s0001 Bostr.5022s0024 Bostr.5022s0034 Bostr.5022s0054 Bostr.5022s0112 Bostr.5022s0113 Bostr.5022s0117 Bostr.5022s0131 Bostr.5022s0156 Bostr.5224s0021 Bostr.5252s0001 Bostr.5325s0019 Bostr.5325s0043 Bostr.5325s0063 Bostr.5325s0077 Bostr.5325s0104 Bostr.5325s0113 Bostr.5325s0114 Bostr.5325s0140
Bostr.5512s0001 Bostr.5763s0034 Bostr.5763s0066 Bostr.6128s0002 Bostr.6128s0005 Bostr.6153s0001 Bostr.6192s0002 Bostr.6192s0004 Bostr.6192s0008 Bostr.6192s0009 Bostr.6251s0004 Bostr.6251s0071 Bostr.6251s0073 Bostr.6251s0075 Bostr.6251s0101 Bostr.6251s0113 Bostr.6251s0118 Bostr.6251s0120 Bostr.6251s0138 Bostr.6251s0139 Bostr.6251s0157 Bostr.6251s0158 Bostr.6251s0162 Bostr.6251s0168 Bostr.6251s0174
Bostr.6300s0001 Bostr.6371s0001 Bostr.6758s0046 Bostr.6758s0047 Bostr.6758s0065 Bostr.6758s0080 Bostr.6758s0083 Bostr.6769s0004 Bostr.6769s0005 Bostr.6773s0006 Bostr.6773s0007 Bostr.6864s0002 Bostr.6864s0004 Bostr.6864s0008 Bostr.6864s0010 Bostr.6864s0018 Bostr.6864s0025 Bostr.6864s0052 Bostr.6864s0114 Bostr.6864s0128 Bostr.6864s0144 Bostr.6864s0158 Bostr.6864s0191 Bostr.6864s0208 Bostr.6864s0215
Bostr.6864s0217 Bostr.6864s0225 Bostr.6864s0241 Bostr.6864s0258 Bostr.6864s0259 Bostr.6885s0001 Bostr.7128s0003 Bostr.7128s0007 Bostr.7128s0062 Bostr.7128s0066 Bostr.7128s0114 Bostr.7128s0137 Bostr.7128s0144 Bostr.7128s0151 Bostr.7128s0159 Bostr.7128s0187 Bostr.7128s0193 Bostr.7128s0197 Bostr.7128s0228 Bostr.7128s0238 Bostr.7128s0303 Bostr.7128s0328 Bostr.7128s0331 Bostr.7128s0345 Bostr.7128s0383
Bostr.7128s0394 Bostr.7128s0395 Bostr.7128s0401 Bostr.7128s0425 Bostr.7128s0427 Bostr.7128s0437 Bostr.7128s0447 Bostr.7128s0457 Bostr.7128s0476 Bostr.7128s0496 Bostr.7128s0508 Bostr.7128s0514 Bostr.7128s0522 Bostr.7128s0543 Bostr.7128s0547 Bostr.7128s0551 Bostr.7128s0557 Bostr.7128s0562 Bostr.7128s0567 Bostr.7128s0590 Bostr.7128s0618 Bostr.7128s0694 Bostr.7128s0708 Bostr.7182s0001 Bostr.7200s0002
Bostr.7200s0057 Bostr.7200s0061 Bostr.7200s0062 Bostr.7200s0107 Bostr.7200s0115 Bostr.7200s0149 Bostr.7200s0170 Bostr.7200s0174 Bostr.7200s0185 Bostr.7200s0192 Bostr.7305s0001 Bostr.7305s0022 Bostr.7305s0023 Bostr.7305s0024 Bostr.7305s0038 Bostr.7365s0063 Bostr.7522s0001 Bostr.7867s0037 Bostr.7867s0041 Bostr.7867s0050 Bostr.7867s0063 Bostr.7867s0065 Bostr.7867s0067 Bostr.7867s0072 Bostr.7867s0147
Bostr.7867s0152 Bostr.7867s0183 Bostr.7867s0204 Bostr.7867s0207 Bostr.7867s0248 Bostr.7867s0257 Bostr.7867s0285 Bostr.7867s0307 Bostr.7867s0366 Bostr.7867s0380 Bostr.7867s0430 Bostr.7867s0451 Bostr.7867s0476 Bostr.7867s0511 Bostr.7867s0550 Bostr.7867s0602 Bostr.7867s0616 Bostr.7867s0623 Bostr.7867s0633 Bostr.7867s0652 Bostr.7867s0662 Bostr.7867s0680 Bostr.7867s0729 Bostr.7867s0786 Bostr.7867s0814
Bostr.7867s0818 Bostr.7867s0825 Bostr.7867s0828 Bostr.7867s0895 Bostr.7867s0915 Bostr.7867s0962 Bostr.7867s0966 Bostr.7867s0976 Bostr.7867s0981 Bostr.7867s1010 Bostr.7867s1024 Bostr.7867s1028 Bostr.7867s1029 Bostr.7867s1088 Bostr.7867s1093 Bostr.7867s1150 Bostr.7867s1152 Bostr.7867s1179 Bostr.7867s1193 Bostr.7867s1246 Bostr.7867s1260 Bostr.7867s1293 Bostr.7867s1294 Bostr.7867s1339 Bostr.7867s1342
Bostr.7867s1343 Bostr.7867s1344 Bostr.7867s1348 Bostr.7867s1349 Bostr.7867s1357 Bostr.7867s1378 Bostr.7867s1394 Bostr.7867s1406 Bostr.7867s1411 Bostr.7867s1412 Bostr.7867s1452 Bostr.7867s1456 Bostr.7867s1475 Bostr.7867s1484 Bostr.7867s1504 Bostr.7867s1522 Bostr.7867s1524 Bostr.7867s1528 Bostr.7867s1549 Bostr.7867s1563 Bostr.7867s1564 Bostr.7867s1581 Bostr.7867s1600 Bostr.7867s1624 Bostr.7867s1639
Bostr.7903s0015 Bostr.7903s0017 Bostr.7903s0026 Bostr.7903s0038 Bostr.7903s0039 Bostr.7903s0055 Bostr.7903s0060 Bostr.7903s0085 Bostr.7903s0096 Bostr.7903s0097 Bostr.7903s0100 Bostr.7903s0101 Bostr.7903s0112 Bostr.7903s0125 Bostr.7903s0138 Bostr.7903s0144 Bostr.7903s0174 Bostr.8046s0001 Bostr.8169s0052 Bostr.8192s0001 Bostr.8819s0050 Bostr.8819s0101 Bostr.8819s0105 Bostr.8819s0176 Bostr.8819s0177
Bostr.8819s0181 Bostr.9017s0009 Bostr.9345s0012 Bostr.9345s0035 Bostr.9345s0038 Bostr.9345s0063 Bostr.9345s0075 Bostr.9600s0008 Bostr.9600s0010 Bostr.9600s0035 Bostr.9600s0048 Bostr.9638s0007 Bostr.9638s0034 Bostr.9638s0047 Bostr.9638s0058 Bostr.9638s0089 Bostr.9638s0107 Bostr.9638s0109 Bostr.9638s0111 Bostr.9686s0005 Bostr.9686s0016
